Organism: Marinobacter guineae. Proteins placed by automatic annotation (unreviewed entries).

Sub-pathway: L-seryl-tRNA(Sec) from L-serine and tRNA(Sec)
Step 1 of 1: serine--tRNA ligase (EC 6.1.1.11). Genes: serS (CLH62_01280, A0A2G1VHR9)
  tRNA(Ser) + L-serine + ATP = L-seryl-tRNA(Ser) + AMP + diphosphate + H(+) [RHEA:12292]
  tRNA(Sec) + L-serine + ATP = L-seryl-tRNA(Sec) + AMP + diphosphate + H(+) [RHEA:42580]

Pathway: selenocysteinyl-tRNA(Sec) biosynthesis (aminoacyl-trna biosynthesis) in Marinobacter guineae.
